Photosynthesis > photophosphorylation > photosystem I > assembly and maintenance
Brassica rapa, MapMan bin assignment (PLAZA 5.0)

Identifier: 1.1.4.3
Parent bin: Photosynthesis > photophosphorylation > photosystem I
Child terms with annotated genes: Photosynthesis > photophosphorylation > photosystem I > assembly and maintenance > assembly factor (HCF101) (1); Photosynthesis > photophosphorylation > photosystem I > assembly and maintenance > assembly factor (PPD1) (1); Photosynthesis > photophosphorylation > photosystem I > assembly and maintenance > assembly factor (YCF4) (5); Photosynthesis > photophosphorylation > photosystem I > assembly and maintenance > assembly factor (PYG7) (2); Photosynthesis > photophosphorylation > photosystem I > assembly and maintenance > assembly factor (Y3IP1) (2); Photosynthesis > photophosphorylation > photosystem I > assembly and maintenance > assembly factor (PSA2) (2); Photosynthesis > photophosphorylation > photosystem I > assembly and maintenance > assembly factor (PSA3) (2)

Photosynthesis > photophosphorylation > photosystem I > assembly and maintenance > assembly factor (HCF101) (1):
- BraA03t14902Z

Photosynthesis > photophosphorylation > photosystem I > assembly and maintenance > assembly factor (PPD1) (1):
BraA08t33169Z

Photosynthesis > photophosphorylation > photosystem I > assembly and maintenance > assembly factor (YCF4) (5):
- BraSC103t45466Z
- BraSC140t45575Z
- BraSC25t45848Z
- BraSC25t45866Z
- BraSC59t46591Z

Photosynthesis > photophosphorylation > photosystem I > assembly and maintenance > assembly factor (PYG7) (2):
- BraA07t29182Z
- BraA09t39690Z

Photosynthesis > photophosphorylation > photosystem I > assembly and maintenance > assembly factor (Y3IP1) (2):
- BraA02t07887Z
- BraA06t27576Z

Photosynthesis > photophosphorylation > photosystem I > assembly and maintenance > assembly factor (PSA2) (2):
- BraA04t18167Z
- BraA05t20025Z

Photosynthesis > photophosphorylation > photosystem I > assembly and maintenance > assembly factor (PSA3) (2):
BraA04t16182Z, BraA09t40274Z
